AMP biosynthesis via de novo pathway in Anthoscopus minutus

Class: Purine metabolism. Proteins placed by automatic annotation (unreviewed entries).

Sub-pathway: AMP from IMP
Step 1 of 2: adenylosuccinate synthase (EC 6.3.4.4). Genes: Adssl1a (ANTMIN_R10582, A0A7L2DUF3)
  IMP + L-aspartate + GTP = N(6)-(1,2-dicarboxyethyl)-AMP + GDP + phosphate + 2 H(+) [RHEA:15753]
Step 2 of 2: adenylosuccinate lyase (EC 4.3.2.2). Genes: Adsl (ANTMIN_R03831, A0A7L2EF00)
  (2S)-2-[5-amino-1-(5-phospho-beta-D-ribosyl)imidazole-4-carboxamido]succinate = 5-amino-1-(5-phospho-beta-D-ribosyl)imidazole-4-carboxamide + fumarate [RHEA:23920]
  N(6)-(1,2-dicarboxyethyl)-AMP = fumarate + AMP [RHEA:16853]
